Fatty acid beta-oxidation in Erpetoichthys calabaricus

Class: Lipid metabolism. Proteins placed by automatic annotation (unreviewed entries).

Member: carnitine O-palmitoyltransferase (EC 2.3.1.21). Genes: cpt1ab (A0A8C4RKU2), CPT1B (A0A8C4RUZ8), cpt1a2b (A0A8C4SCR6)
  (R)-carnitine + hexadecanoyl-CoA = O-hexadecanoyl-(R)-carnitine + CoA [RHEA:12661]
Member: enoyl-CoA hydratase (EC 4.2.1.17); long-chain-3-hydroxyacyl-CoA dehydrogenase (EC 1.1.1.211). Genes: HADHA (A0A8C4RSG0)
  a (3S)-3-hydroxyacyl-CoA = a (2E)-enoyl-CoA + H2O [RHEA:16105]
  a 4-saturated-(3S)-3-hydroxyacyl-CoA = a (3E)-enoyl-CoA + H2O [RHEA:20724]
  (3S)-hydroxyhexadecanoyl-CoA + NAD(+) = 3-oxohexadecanoyl-CoA + NADH + H(+) [RHEA:31159]
  (3S)-hydroxydecanoyl-CoA + NAD(+) = 3-oxodecanoyl-CoA + NADH + H(+) [RHEA:31187]
  (3S)-hydroxyhexadecanoyl-CoA = (2E)-hexadecenoyl-CoA + H2O [RHEA:31163]
  (3S)-hydroxyoctanoyl-CoA + NAD(+) = 3-oxooctanoyl-CoA + NADH + H(+) [RHEA:31195]
  (3S)-hydroxytetradecanoyl-CoA + NAD(+) = 3-oxotetradecanoyl-CoA + NADH + H(+) [RHEA:31167]
  (3S)-3-hydroxydodecanoyl-CoA + NAD(+) = 3-oxododecanoyl-CoA + NADH + H(+) [RHEA:31179]
  (3S)-3-hydroxydodecanoyl-CoA = (2E)-dodecenoyl-CoA + H2O [RHEA:31075]
  (3S)-hydroxyoctanoyl-CoA = (2E)-octenoyl-CoA + H2O [RHEA:31199]
  1'-[1,2-di-(9Z,12Z-octadecadienoyl)-sn-glycero-3-phospho]-3'-[1-(9Z,12Z-octadecadienoyl)-sn-glycero-3-phospho]-glycerol + (9Z)-octadecenoyl-CoA = 1'-[1,2-di-(9Z,12Z-octadecadienoyl)-sn-glycero-3-phospho]-3'-[1-(9Z,12Z-octadecadienoyl)-2-(9Z-octadecenoyl)-sn-glycero-3-phospho]-glycerol + CoA [RHEA:43676]
  1'-[1,2-di-(9Z,12Z-octadecadienoyl)-sn-glycero-3-phospho]-3'-[1-(9Z,12Z-octadecadienoyl)-sn-glycero-3-phospho]-glycerol + (9Z,12Z)-octadecadienoyl-CoA = 1',3'-bis-[1,2-di-(9Z,12Z-octadecadienoyl)-sn-glycero-3-phospho]-glycerol + CoA [RHEA:43672]
  1'-[1,2-di-(9Z,12Z-octadecadienoyl)-sn-glycero-3-phospho]-3'-[1-(9Z,12Z-octadecadienoyl)-sn-glycero-3-phospho]-glycerol + hexadecanoyl-CoA = 1'-[1,2-di-(9Z,12Z-octadecadienoyl)-sn-glycero-3-phospho]-3'-[1-(9Z,12Z-octadecadienoyl)-2-hexadecanoyl-sn-glycero-3-phospho]-glycerol + CoA [RHEA:43680]
  a long-chain (3S)-3-hydroxy fatty acyl-CoA + NAD(+) = a long-chain 3-oxo-fatty acyl-CoA + NADH + H(+) [RHEA:52656]
Member: enoyl-CoA hydratase (EC 4.2.1.17); long-chain-3-hydroxyacyl-CoA dehydrogenase (EC 1.1.1.211). Genes: HADHA (A0A8C4RM13)
  a (3S)-3-hydroxyacyl-CoA = a (2E)-enoyl-CoA + H2O [RHEA:16105]
  a 4-saturated-(3S)-3-hydroxyacyl-CoA = a (3E)-enoyl-CoA + H2O [RHEA:20724]
  (3S)-hydroxyhexadecanoyl-CoA + NAD(+) = 3-oxohexadecanoyl-CoA + NADH + H(+) [RHEA:31159]
  (3S)-hydroxydecanoyl-CoA + NAD(+) = 3-oxodecanoyl-CoA + NADH + H(+) [RHEA:31187]
  (3S)-hydroxyoctanoyl-CoA + NAD(+) = 3-oxooctanoyl-CoA + NADH + H(+) [RHEA:31195]
  (3S)-hydroxyhexadecanoyl-CoA = (2E)-hexadecenoyl-CoA + H2O [RHEA:31163]
  (3S)-hydroxytetradecanoyl-CoA + NAD(+) = 3-oxotetradecanoyl-CoA + NADH + H(+) [RHEA:31167]
  (3S)-3-hydroxydodecanoyl-CoA + NAD(+) = 3-oxododecanoyl-CoA + NADH + H(+) [RHEA:31179]
  (3S)-3-hydroxydodecanoyl-CoA = (2E)-dodecenoyl-CoA + H2O [RHEA:31075]
  (3S)-hydroxyoctanoyl-CoA = (2E)-octenoyl-CoA + H2O [RHEA:31199]
  1'-[1,2-di-(9Z,12Z-octadecadienoyl)-sn-glycero-3-phospho]-3'-[1-(9Z,12Z-octadecadienoyl)-sn-glycero-3-phospho]-glycerol + (9Z,12Z)-octadecadienoyl-CoA = 1',3'-bis-[1,2-di-(9Z,12Z-octadecadienoyl)-sn-glycero-3-phospho]-glycerol + CoA [RHEA:43672]
  1'-[1,2-di-(9Z,12Z-octadecadienoyl)-sn-glycero-3-phospho]-3'-[1-(9Z,12Z-octadecadienoyl)-sn-glycero-3-phospho]-glycerol + hexadecanoyl-CoA = 1'-[1,2-di-(9Z,12Z-octadecadienoyl)-sn-glycero-3-phospho]-3'-[1-(9Z,12Z-octadecadienoyl)-2-hexadecanoyl-sn-glycero-3-phospho]-glycerol + CoA [RHEA:43680]
  a long-chain (3S)-3-hydroxy fatty acyl-CoA + NAD(+) = a long-chain 3-oxo-fatty acyl-CoA + NADH + H(+) [RHEA:52656]
  1'-[1,2-di-(9Z,12Z-octadecadienoyl)-sn-glycero-3-phospho]-3'-[1-(9Z,12Z-octadecadienoyl)-sn-glycero-3-phospho]-glycerol + (9Z)-octadecenoyl-CoA = 1'-[1,2-di-(9Z,12Z-octadecadienoyl)-sn-glycero-3-phospho]-3'-[1-(9Z,12Z-octadecadienoyl)-2-(9Z-octadecenoyl)-sn-glycero-3-phospho]-glycerol + CoA [RHEA:43676]
Member: carnitine O-octanoyltransferase (EC 2.3.1.137). Genes: CROT (A0A8C4ST61)
  octanoyl-CoA + (R)-carnitine = O-octanoyl-(R)-carnitine + CoA [RHEA:17177]
  4,8-dimethylnonanoyl-CoA + (R)-carnitine = O-4,8-dimethylnonanoyl-(R)-carnitine + CoA [RHEA:44860]
Member: 3-hydroxyacyl-CoA dehydrogenase (EC 1.1.1.35); enoyl-CoA hydratase (EC 4.2.1.17); Delta(3)-Delta(2)-enoyl-CoA isomerase (EC 5.3.3.8). Genes: EHHADH (A0A8C4S5L1)
  a (3S)-3-hydroxyacyl-CoA + NAD(+) = a 3-oxoacyl-CoA + NADH + H(+) [RHEA:22432]
  a 4-saturated-(3S)-3-hydroxyacyl-CoA = a (3E)-enoyl-CoA + H2O [RHEA:20724]
  a (3E)-enoyl-CoA = a 4-saturated (2E)-enoyl-CoA [RHEA:45228]
  a (3Z)-enoyl-CoA = a 4-saturated (2E)-enoyl-CoA [RHEA:45900]
  (3S)-hydroxyhexadecanoyl-CoA + NAD(+) = 3-oxohexadecanoyl-CoA + NADH + H(+) [RHEA:31159]
  (3S)-hydroxyhexanoyl-CoA = (2E)-hexenoyl-CoA + H2O [RHEA:30547]
  (3S)-hydroxydecanoyl-CoA = (2E)-decenoyl-CoA + H2O [RHEA:31191]
  (3S)-hydroxydecanoyl-CoA + NAD(+) = 3-oxodecanoyl-CoA + NADH + H(+) [RHEA:31187]
  (3E)-decenoyl-CoA = (2E)-decenoyl-CoA [RHEA:45752]
  (3E)-hexenoyl-CoA = (2E)-hexenoyl-CoA [RHEA:45736]
  (3S)-hydroxyhexadecanoyl-CoA = (2E)-hexadecenoyl-CoA + H2O [RHEA:31163]
  (3E,5Z)-tetradecadienoyl-CoA = (2E,5Z)-tetradecadienoyl-CoA [RHEA:47464]
  (3E,5Z)-octadienoyl-CoA = (2E,5Z)-octadienoyl-CoA [RHEA:49932]
  (3Z)-hexenoyl-CoA = (2E)-hexenoyl-CoA [RHEA:45748]
  (2S,3S)-3-hydroxy-2-methylbutanoyl-CoA = (2E)-2-methylbut-2-enoyl-CoA + H2O [RHEA:31119]
  (2E)-hexadecenedioyl-CoA + H2O = (3S)-hydroxyhexadecanedioyl-CoA [RHEA:40259]
  (3S)-hydroxyhexadecanedioyl-CoA + NAD(+) = 3-oxohexadecanedioyl-CoA + NADH + H(+) [RHEA:40267]
Member. Genes: ECH1 (A0A8C4TL06)
  (3E,5Z,8Z,11Z,14Z)-eicosapentaenoyl-CoA = (2E,4E,8Z,11Z,14Z)-eicosapentaenoyl-CoA [RHEA:45224]
  (3E,5Z)-octadienoyl-CoA = (2E,4E)-octadienoyl-CoA [RHEA:45244]
Other members. Genes: HSD17B4 (A0A8C4RW04)
